Organism: Musa acuminata
Source: MapMan bin assignment (PLAZA 5.0)

Genes assigned to this bin (3):
- Ma02_g19100
- Ma05_g02470
- Ma04_g38070

MapMan bin: Protein translocation > peroxisome > importomer translocation system > cargo-receptor docking complex > component Pex13
Identifier: 23.4.1.2.1
Parent bin: Protein translocation > peroxisome > importomer translocation system > cargo-receptor docking complex
